Menaquinone biosynthesis in Aquiluna borgnonia 15G-AUS-rot

Genome GCF_013283855.1 (Actinomycetota); 8 of 12 orthologous groups present.

- MenF, Isochorismate synthase (COG1169; EC 5.4.4.2): HRU87_RS06305 (WP_173494065.1, 400 aa)
- MenD, 2-succinyl-5-enolpyruvyl-6-hydroxy-3-cyclohexene-1-carboxylate synthase (COG1165; EC 2.2.1.9): HRU87_RS06310 (WP_173494066.1, 509 aa)
- MenH, 2-succinyl-6-hydroxy-2,4-cyclohexadiene-1-carboxylate synthase (COG0596; EC 4.2.99.20): HRU87_RS00280 (WP_173492985.1, 321 aa), HRU87_RS03930 (WP_173493633.1, 290 aa), HRU87_RS05520 (WP_213086382.1, 491 aa)
- MenE/FadK, O-succinylbenzoic acid-CoA ligase (COG0318; EC 6.2.1.26): HRU87_RS06330 (WP_173494070.1, 359 aa)
- MenB, 1,4-dihydroxy-2-naphthoyl-CoA synthase (COG0447; EC 4.1.3.36): HRU87_RS06335 (WP_173494071.1, 294 aa)
- FadM, 1,4-dihydroxy-2-naphthoyl-CoA hydrolase (COG0824; EC 3.1.2.28): HRU87_RS06765 (WP_246247259.1, 183 aa)
- MenA, 1,4-dihydroxy-2-naphthoate polyprenyltransferase (COG1575; EC 2.5.1.74): HRU87_RS06325 (WP_173494069.1, 293 aa)
- Add, 6-amino-6-deoxyfutalosine deaminase (COG1816; EC 3.5.4.40): HRU87_RS01235 (WP_173493157.1, 360 aa)
Not found in this genome: MenC (COG1441), MqnA (COG1427), MtnN (COG0775), MqnD (COG2107)
